S-adenosylmethioninamine biosynthesis in Casuarius casuarius

Class: Amine and polyamine biosynthesis. Proteins placed by automatic annotation (unreviewed entries).

Sub-pathway: S-adenosylmethioninamine from S-adenosyl-L-methionine
Step 1 of 1: adenosylmethionine decarboxylase (EC 4.1.1.50). Genes: Amd1 (CASCAS_R05544, A0A7K8ND09)
  S-adenosyl-L-methionine + H(+) = S-adenosyl 3-(methylsulfanyl)propylamine + CO2 [RHEA:15981]
